Fatty acid beta-oxidation in Bifiguratus adelaidae

Class: Lipid metabolism. Proteins placed by automatic annotation (unreviewed entries).

Member: enoyl-CoA hydratase 2 (EC 4.2.1.119); (3R)-hydroxyacyl-CoA dehydrogenase (EC 1.1.1.n12). Genes: BZG36_02633 (A0A261Y2S6)
  a (3R)-3-hydroxyacyl-CoA = a (2E)-enoyl-CoA + H2O [RHEA:26526]
  a (3R)-3-hydroxyacyl-CoA + NAD(+) = a 3-oxoacyl-CoA + NADH + H(+) [RHEA:32711]
